Pathway: Quorum sensing - Aliisedimentitalea scapharcae
KEGG pathway asca02024
Organism: Aliisedimentitalea scapharcae (Prokaryotes > Bacteria > Alphaproteobacteria > Aliisedimentitalea)
Genes are placed on KEGG's reference pathway by orthology. The organism may not use every step.
Class: Cellular Processes > Cellular community - prokaryotes

Quorum sensing (QS) is a regulatory system that allows bacteria to share information about cell density and adjust gene expression accordingly. All QS bacteria produce and release chemical signal molecules called autoinducers (AIs) that increase in concentration as a function of cell density. The most commonly studied AIs belong to one of the following three categories: acylated homoserine lactones, also referred to as AI-1, used by Gram-negative bacteria; peptide signals, used by Gram-positive bacteria; and AI-2, used by both Gram-negative and Gram-positive bacteria. QS can be divided into at least 4 steps: production of AIs by the bacterial cell; release of AIs, either actively or passively, into the surrounding environment; recognition of AIs by specific receptors; and leading to changes in gene regulation once they exceed a threshold concentration. The processes controlled by QS include virulence, competence, conjugation, antibiotic production, motility, sporulation, and biofilm formation.

[Interactions and regulation (reference wiring, genes placed by orthology)]
* QEZ52_05355 [raiI] is linked to QEZ52_05350 [raiR] via N-Hexanoyl-L-homoserine lactone/N-Heptanoylhomoserine lactone/N-Octanoyl-L-homoserine lactone.
* QEZ52_05350 [raiR] induces expression of QEZ52_05355 [raiI].

[Genes]
* hfq (QEZ52_12440): (GenBank) RNA chaperone Hfq [K03666]
* trpE (QEZ52_10145): (GenBank) anthranilate synthase component I [K01657; EC 4.1.3.27]
* QEZ52_10120: aminodeoxychorismate/anthranilate synthase component II [K01658; EC 4.1.3.27]
* QEZ52_10875: 3-deoxy-7-phosphoheptulonate synthase class II [K01626; EC 2.5.1.54]
* QEZ52_05355: acyl-homoserine-lactone synthase [K20249; EC 2.3.1.184]
* QEZ52_05350: autoinducer binding domain-containing protein [K25873]
* QEZ52_00645: ABC transporter substrate-binding protein [K02055]
* QEZ52_00635: ABC transporter permease [K02053]
* QEZ52_00640: ABC transporter permease [K02054]
* QEZ52_00650: ABC transporter ATP-binding protein [K02052]
* QEZ52_07585: substrate-binding protein [K01999]
* QEZ52_08040: ABC transporter substrate-binding protein [K01999]
* QEZ52_08945: ABC transporter substrate-binding protein [K01999]
* QEZ52_10855: ABC transporter substrate-binding protein [K01999]
* QEZ52_17205: ABC transporter substrate-binding protein [K01999]
* QEZ52_19155: ABC transporter substrate-binding protein [K01999]
* QEZ52_19165: ABC transporter substrate-binding protein [K01999]
* QEZ52_19265: substrate-binding domain-containing protein [K01999]
* QEZ52_20130: ABC transporter substrate-binding protein [K01999]
* QEZ52_21055: ABC transporter substrate-binding protein [K01999]
* QEZ52_21230: ABC transporter substrate-binding protein [K01999]
* QEZ52_07580: branched-chain amino acid ABC transporter permease [K01997]
* QEZ52_08035: branched-chain amino acid ABC transporter permease [K01997]
* QEZ52_08935: branched-chain amino acid ABC transporter permease [K01997]
* QEZ52_10840: branched-chain amino acid ABC transporter permease [K01997]
* QEZ52_17230: branched-chain amino acid ABC transporter permease [K01997]
* QEZ52_19150: branched-chain amino acid ABC transporter permease [K01997]
* QEZ52_19280: branched-chain amino acid ABC transporter permease [K01997]
* QEZ52_20145: branched-chain amino acid ABC transporter permease [K01997]
* QEZ52_21040: branched-chain amino acid ABC transporter permease [K01997]
* QEZ52_21220: branched-chain amino acid ABC transporter permease [K01997]
* QEZ52_08030: branched-chain amino acid ABC transporter permease [K01998]
* QEZ52_08940: branched-chain amino acid ABC transporter permease [K01998]
* QEZ52_10835: branched-chain amino acid ABC transporter permease [K01998]
* QEZ52_17225: branched-chain amino acid ABC transporter permease [K01998]
* QEZ52_19145: branched-chain amino acid ABC transporter permease [K01998]
* QEZ52_19285: branched-chain amino acid ABC transporter permease [K01998]
* QEZ52_20135: branched-chain amino acid ABC transporter permease [K01998]
* QEZ52_21035: branched-chain amino acid ABC transporter permease [K01998]
* QEZ52_21215: branched-chain amino acid ABC transporter permease [K01998]
* QEZ52_07570: ABC transporter ATP-binding protein [K01995]
* QEZ52_08025: ABC transporter ATP-binding protein [K01995]
* QEZ52_08925: ABC transporter ATP-binding protein [K01995]
* QEZ52_10850: ABC transporter ATP-binding protein [K01995]
* QEZ52_17220: ABC transporter ATP-binding protein [K01995]
* QEZ52_19140: ABC transporter ATP-binding protein [K01995]
* QEZ52_19270: ABC transporter ATP-binding protein [K01995]
* QEZ52_20150: ABC transporter ATP-binding protein [K01995]
* QEZ52_21050: ATP-binding cassette domain-containing protein [K01995]
* QEZ52_21210: ABC transporter ATP-binding protein [K01995]
* QEZ52_07565: ABC transporter ATP-binding protein [K01996]
* QEZ52_08020: ABC transporter ATP-binding protein [K01996]
* QEZ52_08930: ABC transporter ATP-binding protein [K01996]
* QEZ52_10845: ABC transporter ATP-binding protein [K01996]
* QEZ52_17215: ABC transporter ATP-binding protein [K01996]
* QEZ52_19135: ABC transporter ATP-binding protein [K01996]
* QEZ52_19275: ABC transporter ATP-binding protein [K01996]
* QEZ52_20125: ABC transporter ATP-binding protein [K01996]
* QEZ52_21045: ABC transporter ATP-binding protein [K01996]
* QEZ52_21205: ABC transporter ATP-binding protein [K01996]
* QEZ52_15105: AMP-binding protein [K01897; EC 6.2.1.3]
* QEZ52_17210: long-chain fatty acid--CoA ligase [K01897; EC 6.2.1.3]
* QEZ52_20155: AMP-binding protein [K01897; EC 6.2.1.3]
* QEZ52_18540: Crp/Fnr family transcriptional regulator [K10914]
* ribA (QEZ52_19900): (GenBank) GTP cyclohydrolase II [K01497; EC 3.5.4.25]
* ribD (QEZ52_13245): (GenBank) bifunctional diaminohydroxyphosphoribosylaminopyrimidine deaminase/5-amino-6-(5-phosphoribosylamino)uracil reductase RibD [K11752; EC 3.5.4.26, 1.1.1.193]
* QEZ52_15885: DMT family transporter [K09936]
* QEZ52_01535: ABC transporter substrate-binding protein [K02035]
* QEZ52_02665: ABC transporter substrate-binding protein [K02035]
* QEZ52_04170: ABC transporter substrate-binding protein [K02035]
* QEZ52_06745: ABC transporter substrate-binding protein [K02035]
* QEZ52_11275: ABC transporter substrate-binding protein [K02035]
* QEZ52_12350: extracellular solute-binding protein [K02035]
* QEZ52_13420: ABC transporter substrate-binding protein [K02035]
* QEZ52_14665: peptide ABC transporter substrate-binding protein [K02035]
* QEZ52_16795: ABC transporter substrate-binding protein [K02035]
* QEZ52_19645: ABC transporter substrate-binding protein [K02035]
* QEZ52_21290: ABC transporter substrate-binding protein [K02035]
* QEZ52_22095: ABC transporter substrate-binding protein [K02035]
* QEZ52_22195: ABC transporter substrate-binding protein [K02035]
* QEZ52_22485: ABC transporter substrate-binding protein [K02035]
* QEZ52_02660: ABC transporter permease [K02033]
* QEZ52_04175: ABC transporter permease [K02033]
* QEZ52_06740: ABC transporter permease [K02033]
* QEZ52_11270: ABC transporter permease [K02033]
* QEZ52_13415: ABC transporter permease [K02033]
* QEZ52_14670: ABC transporter permease [K02033]
* QEZ52_16800: ABC transporter permease [K02033]
* QEZ52_19655: ABC transporter permease [K02033]
* QEZ52_21300: ABC transporter permease [K02033]
* QEZ52_22090: ABC transporter permease [K02033]
* QEZ52_02655: ABC transporter permease [K02034]
* QEZ52_04180: ABC transporter permease [K02034]
* QEZ52_06735: ABC transporter permease [K02034]
* QEZ52_11265: ABC transporter permease [K02034]
* QEZ52_13410: ABC transporter permease [K02034]
* QEZ52_14675: ABC transporter permease [K02034]
* QEZ52_16805: ABC transporter permease [K02034]
* QEZ52_19660: ABC transporter permease [K02034]
* QEZ52_21305: ABC transporter permease [K02034]
* QEZ52_22085: ABC transporter permease [K02034]
* QEZ52_22465: ABC transporter permease [K02034]
* QEZ52_02670: ABC transporter ATP-binding protein [K02031]
* QEZ52_04185: ABC transporter ATP-binding protein [K02031]
* QEZ52_06730: ABC transporter ATP-binding protein [K02031]
* QEZ52_11260: ABC transporter ATP-binding protein [K02031]
* QEZ52_13405: ABC transporter ATP-binding protein [K02031, K15583]
* QEZ52_14660: ABC transporter ATP-binding protein [K02031]
* QEZ52_16810: ABC transporter ATP-binding protein [K02031]
* QEZ52_19665: dipeptide ABC transporter ATP-binding protein [K02031]
* QEZ52_21310: ABC transporter ATP-binding protein [K02031]
* QEZ52_22080: ABC transporter ATP-binding protein [K02031]
* QEZ52_13400: ABC transporter ATP-binding protein [K02032]
* QEZ52_16815: ATP-binding cassette domain-containing protein [K02032]
* yidC (QEZ52_02270): (GenBank) membrane protein insertase YidC [K03217]
* secE (QEZ52_20380): (GenBank) preprotein translocase subunit SecE [K03073]
* secG (QEZ52_18640): (GenBank) preprotein translocase subunit SecG [K03075]
* secY (QEZ52_02155): (GenBank) preprotein translocase subunit SecY [K03076]
* yajC (QEZ52_09190): (GenBank) preprotein translocase subunit YajC [K03210]
* secA (QEZ52_01575): (GenBank) preprotein translocase subunit SecA [K03070; EC 7.4.2.8]
* QEZ52_22520: preprotein translocase subunit SecA [K03070; EC 7.4.2.8]
* ftsY (QEZ52_18480): (GenBank) signal recognition particle-docking protein FtsY [K03110]
* secB (QEZ52_01275): (GenBank) protein-export chaperone SecB [K03071]
* ffh (QEZ52_03170): (GenBank) signal recognition particle protein [K03106; EC 3.6.5.4]
* QEZ52_18705
